Glycerophospholipid metabolism in Brucella grignonensis

Class: Membrane lipid metabolism. Proteins placed by automatic annotation (unreviewed entries).

Member: glycerol-3-phosphate dehydrogenase [NAD(P)(+)] (EC 1.1.1.94); glycerol-3-phosphate dehydrogenase (NAD(+)) (EC 1.1.1.8). Genes: gpsA (CEV33_1434, A0A256FBQ9)
  sn-glycerol 3-phosphate + NAD(+) = dihydroxyacetone phosphate + NADH + H(+) [RHEA:11092]
  sn-glycerol 3-phosphate + NADP(+) = dihydroxyacetone phosphate + NADPH + H(+) [RHEA:11096]
